Thiamine metabolism in Paratractidigestivibacter faecalis
Subsystem of 2292441.3 (emmamglass/ProbioticsAndWomensHealth), a genome-scale metabolic model of Paratractidigestivibacter faecalis. It holds 3 reactions and 3 genes.
The model file names no subsystems; reactions are grouped by the subsystem or pathway that their identifiers have in BiGG, VMH, KEGG or MetaCyc, so a group may be only a fragment of its pathway.
Identifiers like psuu:Psuf_007680 are KEGG genes, often of other species, which seem to stand in for this genome's matching genes.

1. Rxnqt-4191.D, EC 3.1.3.-, 3.1.3.100, 3.1.3.2
   Thiamine phosphate + H2O => Thiamin + Phosphate + H+  (cytosol)
   Genes: psuu:Psuf_007680 or ols:Olsu_0551

2. Thiamine Pyrophosphokinase, EC 2.7.6.2
   ATP + Thiamin <=> AMP + TPP + H+  (cytosol)
   Genes: apv:Apar_0864

3. Thiamin Diphosphate Phosphohydrolase, EC 3.6.1.15
   H2O + TPP <=> Phosphate + H+ + Thiamine phosphate  (cytosol)
   Genes: psuu:Psuf_007680 or ols:Olsu_0551

Genes: psuu:Psuf_007680, ols:Olsu_0551, apv:Apar_0864